A KEGG organism pathway
Organism: Cutaneotrichosporon cavernicola (Eukaryotes > Fungi > Basidiomycetes > Tremellomycetes)
The steps and any description are KEGG's general ones. This genome's genes are matched to them by orthology.

Reaction sequence 1
1. IMP => N6-(1,2-Dicarboxyethyl)-AMP. GTP + IMP + L-Aspartate <=> GDP + Orthophosphate + N6-(1,2-Dicarboxyethyl)-AMP (R01135, EC 6.3.4.4). Catalysed by adenylosuccinate synthase: ADE12 (CcaHIS019_0104750).
2. N6-(1,2-Dicarboxyethyl)-AMP => AMP. N6-(1,2-Dicarboxyethyl)-AMP <=> Fumarate + AMP (R01083, EC 4.3.2.2). Catalysed by adenylosuccinate lyase: ADE13 (CcaHIS019_0701330).
3. AMP <=> ADP. ATP + AMP <=> 2 ADP (R00127, EC 2.7.4.3). Catalysed by adenylate kinase: ADK1 (CcaHIS019_0505140); adenylate kinase: FAP7 (CcaHIS019_0206090). Alternatively: Nucleoside triphosphate + AMP <=> NDP + ADP (R00333, EC 2.7.4.10). Catalysed by nucleoside-triphosphate--adenylate kinase: ADK2 (CcaHIS019_0705900).
4. ADP <=> ATP. ATP + NDP <=> ADP + Nucleoside triphosphate (R00331, EC 2.7.4.6). Catalysed by nucleoside-diphosphate kinase: ndk1 (CcaHIS019_0206870), ndk1 (CcaHIS019_0507870).

Reaction sequence 2
1. IMP => Xanthosine 5'-phosphate. IMP + NAD+ + H2O <=> Xanthosine 5'-phosphate + NADH + H+ (R01130, EC 1.1.1.205). Catalysed by IMP dehydrogenase: IMD1 (CcaHIS019_0408460).
2. Xanthosine 5'-phosphate => GMP. ATP + Xanthosine 5'-phosphate + Ammonia <=> AMP + Diphosphate + GMP (R01230, EC 6.3.5.2). Catalysed by GMP synthase (glutamine-hydrolysing): GUA1 (CcaHIS019_0409030). Alternatively: ATP + Xanthosine 5'-phosphate + L-Glutamine + H2O <=> AMP + Diphosphate + GMP + L-Glutamate (R01231, EC 6.3.5.2). Catalysed by GMP synthase (glutamine-hydrolysing): GUA1.
3. GMP <=> GDP. ATP + GMP <=> ADP + GDP (R00332, EC 2.7.4.8). Catalysed by guanylate kinase: GUK1 (CcaHIS019_0102930).
4. GDP <=> GTP. ATP + GDP <=> ADP + GTP (R00330, EC 2.7.4.6). Catalysed by nucleoside-diphosphate kinase: ndk1.

Reaction sequence 3
1. ADP => dADP. dADP + Thioredoxin disulfide + H2O <=> Thioredoxin + ADP (R02017, EC 1.17.4.1). Catalysed by ribonucleoside-diphosphate reductase subunit M1: RNR1 (CcaHIS019_0308470); ribonucleoside-diphosphate reductase subunit M2: CcaverHIS019_0306610 (CcaHIS019_0306610), CcaverHIS019_0403520 (CcaHIS019_0403520).
2. dADP <=> dATP. ATP + dADP <=> ADP + dATP (R01137, EC 2.7.4.6). Catalysed by nucleoside-diphosphate kinase: ndk1.
3. New starting compound: GDP => dGDP. dGDP + Thioredoxin disulfide + H2O <=> GDP + Thioredoxin (R02019, EC 1.17.4.1). Catalysed by ribonucleoside-diphosphate reductase subunit M1: RNR1; ribonucleoside-diphosphate reductase subunit M2: CcaverHIS019_0306610, CcaverHIS019_0403520.
4. dGDP <=> dGTP. ATP + dGDP <=> ADP + dGTP (R01857, EC 2.7.4.6). Catalysed by nucleoside-diphosphate kinase: ndk1.
5. New starting compound: CDP => dCDP. dCDP + Thioredoxin disulfide + H2O <=> Thioredoxin + CDP (R02024, EC 1.17.4.1). Catalysed by ribonucleoside-diphosphate reductase subunit M1: RNR1; ribonucleoside-diphosphate reductase subunit M2: CcaverHIS019_0306610, CcaverHIS019_0403520.
6. dCDP => dCTP. ATP + dCDP <=> ADP + dCTP (R02326, EC 2.7.4.6). Catalysed by nucleoside-diphosphate kinase: ndk1.
7. New starting compound: UDP => dUDP. dUDP + Thioredoxin disulfide + H2O <=> Thioredoxin + UDP (R02018, EC 1.17.4.1). Catalysed by ribonucleoside-diphosphate reductase subunit M1: RNR1; ribonucleoside-diphosphate reductase subunit M2: CcaverHIS019_0306610, CcaverHIS019_0403520.
8. dUDP => dUTP. ATP + dUDP <=> ADP + dUTP (R02331, EC 2.7.4.6). Catalysed by nucleoside-diphosphate kinase: ndk1.

Reaction sequence 4 (genes listed for only part of it)
1. 5-Phospho-alpha-D-ribose 1-diphosphate + L-Glutamine => 5-Phosphoribosylamine. 5-Phosphoribosylamine + Diphosphate + L-Glutamate <=> L-Glutamine + 5-Phospho-alpha-D-ribose 1-diphosphate + H2O (R01072, EC 2.4.2.14). Catalysed by amidophosphoribosyltransferase: ADE4 (CcaHIS019_0508850).
2. 5-Phosphoribosylamine => 5'-Phosphoribosylglycinamide. ATP + 5-Phosphoribosylamine + Glycine <=> ADP + Orthophosphate + 5'-Phosphoribosylglycinamide (R04144, EC 6.3.4.13). Catalysed by phosphoribosylamine--glycine ligase / phosphoribosylformylglycinamidine cyclo-ligase: CcaverHIS019_0506400 (CcaHIS019_0506400).
3. 5'-Phosphoribosylglycinamide => 5'-Phosphoribosyl-N-formylglycinamide. 10-Formyltetrahydrofolate + 5'-Phosphoribosylglycinamide <=> Tetrahydrofolate + 5'-Phosphoribosyl-N-formylglycinamide (R04325, EC 2.1.2.2). Catalysed by phosphoribosylglycinamide formyltransferase: ade5 (CcaHIS019_0409450).
4. 5'-Phosphoribosyl-N-formylglycinamide => 2-(Formamido)-N1-(5'-phosphoribosyl)acetamidine. ATP + 5'-Phosphoribosyl-N-formylglycinamide + L-Glutamine + H2O <=> ADP + Orthophosphate + 2-(Formamido)-N1-(5'-phosphoribosyl)acetamidine + L-Glutamate (R04463, EC 6.3.5.3). Catalysed by phosphoribosylformylglycinamidine synthase: ADE6 (CcaHIS019_0107920).
5. 2-(Formamido)-N1-(5'-phosphoribosyl)acetamidine => Aminoimidazole ribotide. ATP + 2-(Formamido)-N1-(5'-phosphoribosyl)acetamidine <=> ADP + Orthophosphate + Aminoimidazole ribotide (R04208, EC 6.3.3.1). Catalysed by phosphoribosylamine--glycine ligase / phosphoribosylformylglycinamidine cyclo-ligase: CcaverHIS019_0506400.
6. Aminoimidazole ribotide => 5-Carboxyamino-1-(5-phospho-D-ribosyl)imidazole. Reaction R07404. No gene is listed for this step.
7. 5-Carboxyamino-1-(5-phospho-D-ribosyl)imidazole <=> 1-(5-Phospho-D-ribosyl)-5-amino-4-imidazolecarboxylate. Reaction R07405. No gene is listed for this step.
  Alternative to steps 6-7: Aminoimidazole ribotide <=> 1-(5-Phospho-D-ribosyl)-5-amino-4-imidazolecarboxylate. 1-(5-Phospho-D-ribosyl)-5-amino-4-imidazolecarboxylate <=> Aminoimidazole ribotide + CO2 (R04209, EC 4.1.1.21). Catalysed by phosphoribosylaminoimidazole carboxylase: ADE2 (CcaHIS019_0406440).
8. 1-(5-Phospho-D-ribosyl)-5-amino-4-imidazolecarboxylate <=> 1-(5'-Phosphoribosyl)-5-amino-4-(N-succinocarboxamide)-imidazole. Reaction R04591. No gene is listed for this step.
9. 1-(5'-Phosphoribosyl)-5-amino-4-(N-succinocarboxamide)-imidazole <=> 1-(5'-Phosphoribosyl)-5-amino-4-imidazolecarboxamide. 1-(5'-Phosphoribosyl)-5-amino-4-(N-succinocarboxamide)-imidazole <=> Fumarate + 1-(5'-Phosphoribosyl)-5-amino-4-imidazolecarboxamide (R04559, EC 4.3.2.2). Catalysed by adenylosuccinate lyase: ADE13.
10. 1-(5'-Phosphoribosyl)-5-amino-4-imidazolecarboxamide => 1-(5'-Phosphoribosyl)-5-formamido-4-imidazolecarboxamide. 10-Formyltetrahydrofolate + 1-(5'-Phosphoribosyl)-5-amino-4-imidazolecarboxamide <=> Tetrahydrofolate + 1-(5'-Phosphoribosyl)-5-formamido-4-imidazolecarboxamide (R04560, EC 2.1.2.3). Catalysed by phosphoribosylaminoimidazolecarboxamide formyltransferase / IMP cyclohydrolase: ADE17 (CcaHIS019_0110870).
11. 1-(5'-Phosphoribosyl)-5-formamido-4-imidazolecarboxamide <=> IMP. IMP + H2O <=> 1-(5'-Phosphoribosyl)-5-formamido-4-imidazolecarboxamide (R01127, EC 3.5.4.10). Catalysed by phosphoribosylaminoimidazolecarboxamide formyltransferase / IMP cyclohydrolase: ADE17.

Reaction sequence 5 (genes listed for only part of it)
1. Xanthine => Urate. Reaction R02103 or R02107. No gene is listed for this step.
2. Urate => 5-Hydroxyisourate. Urate + Oxygen + H2O <=> 5-Hydroxyisourate + Hydrogen peroxide (R02106, EC 1.7.3.3). Catalysed by urate oxidase: CcaverHIS019_0305880 (CcaHIS019_0305880).
3. 5-Hydroxyisourate => 5-Hydroxy-2-oxo-4-ureido-2,5-dihydro-1H-imidazole-5-carboxylate. 5-Hydroxyisourate + H2O <=> 5-Hydroxy-2-oxo-4-ureido-2,5-dihydro-1H-imidazole-5-carboxylate (R06601, EC 3.5.2.17). Catalysed by 5-hydroxyisourate hydrolase: CcaverHIS019_0105530 (CcaHIS019_0105530).
4. 5-Hydroxy-2-oxo-4-ureido-2,5-dihydro-1H-imidazole-5-carboxylate => (S)-Allantoin. Reaction R06604. No gene is listed for this step.
5. (S)-Allantoin <=> Allantoate. (S)-Allantoin + H2O <=> Allantoate (R02425, EC 3.5.2.5). Catalysed by allantoinase: DAL1 (CcaHIS019_0110800).
6. Allantoate <=> Urea. Allantoate + H2O <=> (S)-Ureidoglycolate + Urea (R02422, EC 3.5.3.4). Catalysed by allantoicase: DAL2 (CcaHIS019_0605800).

Reaction sequence 6 (genes listed for only part of it)
1. GMP => Guanosine. GMP + H2O <=> Guanosine + Orthophosphate (R01227, EC 3.1.3.5). Catalysed by 5'-nucleotidase: CcaverHIS019_0309170 (CcaHIS019_0309170).
2. Guanosine <=> Guanine. Reaction R02147. No gene is listed for this step.
3. Guanine => Xanthine. Guanine + H2O <=> Xanthine + Ammonia (R01676, EC 3.5.4.3). Catalysed by guanine deaminase: CcaverHIS019_0101720 (CcaHIS019_0101720), CcaverHIS019_0700770 (CcaHIS019_0700770).
4. Xanthine => Urate. Reaction R02103 or R02107. No gene is listed for this step.

Further reactions
  AMP => IMP. AMP + H2O <=> IMP + Ammonia (R00181, EC 3.5.4.6). Catalysed by AMP deaminase: AMD1 (CcaHIS019_0600590).
  IMP => Inosine. IMP + H2O <=> Inosine + Orthophosphate (R01126, EC 3.1.3.5). Catalysed by 5'-nucleotidase: CcaverHIS019_0309170.
  AMP => Adenosine. AMP + H2O <=> Adenosine + Orthophosphate (R00183, EC 3.1.3.5). Catalysed by 5'-nucleotidase: CcaverHIS019_0309170.
  D-Ribose 5-phosphate => 5-Phospho-alpha-D-ribose 1-diphosphate. ATP + D-Ribose 5-phosphate <=> AMP + 5-Phospho-alpha-D-ribose 1-diphosphate (R01049, EC 2.7.6.1). Catalysed by ribose-phosphate pyrophosphokinase: PRS4 (CcaHIS019_0103300), CcaverHIS019_0310740 (CcaHIS019_0310740).
  1-(5'-Phosphoribosyl)-5-amino-4-imidazolecarboxamide <=> 5-Amino-4-imidazolecarboxyamide. 1-(5'-Phosphoribosyl)-5-amino-4-imidazolecarboxamide + Diphosphate <=> 5-Amino-4-imidazolecarboxyamide + 5-Phospho-alpha-D-ribose 1-diphosphate (R04378, EC 2.4.2.7). Catalysed by adenine phosphoribosyltransferase: APT1 (CcaHIS019_0111520).
  dAMP <=> dADP. ATP + dAMP <=> ADP + dADP (R01547, EC 2.7.4.3). Catalysed by adenylate kinase: ADK1; adenylate kinase: FAP7.
  dAMP <=> Deoxyadenosine. dAMP + H2O <=> Deoxyadenosine + Orthophosphate (R02088, EC 3.1.3.5, 3.1.3.89). Catalysed by 5'-nucleotidase: CcaverHIS019_0309170; 5'-deoxynucleotidase: CcaverHIS019_0112400 (CcaHIS019_0112400).
  AMP <=> Adenine. AMP + Diphosphate <=> Adenine + 5-Phospho-alpha-D-ribose 1-diphosphate (R00190, EC 2.4.2.7). Catalysed by adenine phosphoribosyltransferase: APT1.
  Inosine => Hypoxanthine. Inosine + H2O <=> Hypoxanthine + D-Ribose (R01770, EC 3.2.2.2). Catalysed by inosine/uridine nucleosidase: rihB (CcaHIS019_0205560).
  Adenosine <=> AMP. ATP + Adenosine <=> ADP + AMP (R00185, EC 2.7.1.20). Catalysed by adenosine kinase: ADO1 (CcaHIS019_0606450).
  Xanthosine 5'-phosphate => Xanthosine. Xanthosine 5'-phosphate + H2O <=> Xanthosine + Orthophosphate (R02719, EC 3.1.3.5). Catalysed by 5'-nucleotidase: CcaverHIS019_0309170.
  (S)-Ureidoglycine => (S)-Ureidoglycolate. (S)-Ureidoglycine + H2O <=> (S)-Ureidoglycolate + Ammonia (R05554, EC 3.5.3.26). Catalysed by (S)-ureidoglycine aminohydrolase: CcaverHIS019_0105360 (CcaHIS019_0105360).
  Urea => HCO3- + Ammonia. Urea + 2 H2O <=> HCO3- + 2 Ammonia (R13420, EC 3.5.1.5). Catalysed by urease: URE1 (CcaHIS019_0303900).
  ADP => AMP. ADP + H2O <=> AMP + Orthophosphate (R00122, EC 3.6.1.5). Catalysed by Golgi apyrase: YND1 (CcaHIS019_0503190).
  ADP => P1,P4-Bis(5'-adenosyl)tetraphosphate. ADP + ATP <=> Orthophosphate + P1,P4-Bis(5'-adenosyl)tetraphosphate (R00126, EC 2.7.7.53). Catalysed by sulfate adenylyltransferase (ADP) / ATP adenylyltransferase: APA2 (CcaHIS019_0304510).
  ATP => ADP. ATP + H2O <=> ADP + Orthophosphate (R00086, EC 3.6.1.5). Catalysed by Golgi apyrase: YND1.
  ATP => 3',5'-Cyclic AMP. ATP <=> 3',5'-Cyclic AMP + Diphosphate (R00089, EC 4.6.1.1). Catalysed by adenylate cyclase: CYR1 (CcaHIS019_0203350).
  GDP => GMP. GDP + H2O <=> GMP + Orthophosphate (R00328, EC 3.6.1.5). Catalysed by Golgi apyrase: YND1.
  dGTP => dGMP. dGTP + H2O <=> dGMP + Diphosphate (R01855, EC 3.6.1.-). Catalysed by XTP/dITP diphosphohydrolase: HAM1 (CcaHIS019_0701130).
  dGMP <=> Deoxyguanosine. dGMP + H2O <=> Deoxyguanosine + Orthophosphate (R01968, EC 3.1.3.5, 3.1.3.89). Catalysed by 5'-nucleotidase: CcaverHIS019_0309170; 5'-deoxynucleotidase: CcaverHIS019_0112400.
  dGMP <=> dGDP. ATP + dGMP <=> ADP + dGDP (R02090, EC 2.7.4.8). Catalysed by guanylate kinase: GUK1.
  N6-Succino-2-amino-2'-deoxyadenylate => dZMP. N6-Succino-2-amino-2'-deoxyadenylate <=> dZMP + Fumarate (R12851, EC 4.3.2.2). Catalysed by adenylosuccinate lyase: ADE13.
  dZMP => dZDP. dZMP + ATP <=> dZDP + ADP (R12852, EC 2.7.4.8). Catalysed by guanylate kinase: GUK1.
  dZDP => dZTP. dZDP + ATP <=> dZTP + ADP (R12853, EC 2.7.4.6). Catalysed by nucleoside-diphosphate kinase: ndk1.
  GTP => GDP. GTP + H2O <=> GDP + Orthophosphate (R00335, EC 3.6.1.5). Catalysed by Golgi apyrase: YND1.
  Guanosine 3'-diphosphate 5'-triphosphate <=> Guanosine 3',5'-bis(diphosphate). Guanosine 3'-diphosphate 5'-triphosphate + H2O <=> Guanosine 3',5'-bis(diphosphate) + Orthophosphate (R03409, EC 3.6.1.11). Catalysed by exopolyphosphatase: PPX1 (CcaHIS019_0208700).
  Guanosine 3',5'-bis(diphosphate) <=> GDP. Guanosine 3',5'-bis(diphosphate) + H2O <=> GDP + Diphosphate (R00336, EC 3.1.7.2). Catalysed by guanosine-3',5'-bis(diphosphate) 3'-pyrophosphohydrolase: CcaverHIS019_0111180 (CcaHIS019_0111180).
  GTP => 3',5'-Cyclic GMP. GTP <=> 3',5'-Cyclic GMP + Diphosphate (R00434, EC 4.6.1.1). Catalysed by adenylate cyclase: CYR1.
  P1,P3-Bis(5'-adenosyl) triphosphate => ADP. P1,P3-Bis(5'-adenosyl) triphosphate + H2O <=> ADP + AMP (R00187, EC 3.6.1.29). Catalysed by bis(5'-adenosyl)-triphosphatase: HNT2 (CcaHIS019_0303150).
  ITP => IDP. ITP + H2O <=> IDP + Orthophosphate (R00719, EC 3.6.1.5). Catalysed by Golgi apyrase: YND1.
  IDP <=> ITP. ATP + IDP <=> ADP + ITP (R00722, EC 2.7.4.6). Catalysed by nucleoside-diphosphate kinase: ndk1.
  ITP => IMP. ITP + H2O <=> IMP + Diphosphate (R00720, EC 3.6.1.66). Catalysed by XTP/dITP diphosphohydrolase: HAM1.
  IDP => IMP. IDP + H2O <=> IMP + Orthophosphate (R00961, EC 3.6.1.5). Catalysed by Golgi apyrase: YND1.
  ADP-ribose => D-Ribose 5-phosphate. ADP-ribose + H2O <=> AMP + D-Ribose 5-phosphate (R01054, EC 3.6.1.13, 3.6.1.-). Catalysed by ADP-ribose diphosphatase: CcaverHIS019_0704100 (CcaHIS019_0704100).
  alpha-D-Ribose 1-phosphate <=> D-Ribose 5-phosphate (R01057, EC 5.4.2.2). Catalysed by phosphoglucomutase: PGM2 (CcaHIS019_0101540).
  XTP => Xanthosine 5'-phosphate. XTP + H2O <=> Xanthosine 5'-phosphate + Diphosphate (R02720, EC 3.6.1.66). Catalysed by XTP/dITP diphosphohydrolase: HAM1.
  dIDP <=> dITP. ATP + dIDP <=> ADP + dITP (R03530, EC 2.7.4.6). Catalysed by nucleoside-diphosphate kinase: ndk1.
  dITP => 2'-Deoxyinosine 5'-phosphate. dITP + H2O <=> 2'-Deoxyinosine 5'-phosphate + Diphosphate (R03531, EC 3.6.1.66). Catalysed by XTP/dITP diphosphohydrolase: HAM1.
  Sulfate => Adenylyl sulfate. ATP + Sulfate <=> Diphosphate + Adenylyl sulfate (R00529, EC 2.7.7.4). Catalysed by sulfate adenylyltransferase: MET3 (CcaHIS019_0201850).
  Adenylyl sulfate => 3'-Phosphoadenylyl sulfate. ATP + Adenylyl sulfate <=> ADP + 3'-Phosphoadenylyl sulfate (R00509, EC 2.7.1.25). Catalysed by adenylylsulfate kinase: MET14 (CcaHIS019_0701540).
  Adenylyl sulfate => P1,P4-Bis(5'-adenosyl)tetraphosphate. Adenylyl sulfate + ATP <=> Sulfate + P1,P4-Bis(5'-adenosyl)tetraphosphate (R01618, EC 2.7.7.53). Catalysed by sulfate adenylyltransferase (ADP) / ATP adenylyltransferase: APA2.

Compounds on the reference map, across all species
ATP; ADP; CO2; Ammonia; AMP; GDP; Glycine; DNA; GTP; RNA; Glyoxylate; 3'-Phosphoadenylyl sulfate; Adenosine 3',5'-bisphosphate; Sulfate; L-Glutamine; ITP; Urea; IDP; D-Ribose 5-phosphate; 5-Phospho-alpha-D-ribose 1-diphosphate; IMP; dATP; GMP; Adenine; Carbamoyl phosphate; dADP; Oxalate; Adenosine; Adenylyl sulfate; Guanine; Hypoxanthine; dGTP; HCO3-; Inosine; ADP-ribose; Deoxyguanosine; dAMP; dGDP; dGMP; Urate; Xanthine; Guanosine; Allantoate; Deoxyadenosine; 3',5'-Cyclic AMP; (S)-Ureidoglycolate; alpha-D-Ribose 1-phosphate; Xanthosine 5'-phosphate; XTP; Oxalureate; 3',5'-Cyclic GMP; Guanosine 3',5'-bis(diphosphate); P1,P4-Bis(5'-adenosyl)tetraphosphate; P1,P4-Bis(5'-guanosyl) tetraphosphate; dIDP; dITP; 3'-AMP; Oxamate; Xanthosine; (S)-Ureidoglycine; (R)(-)-Allantoin; (S)-Allantoin; 2',3'-Cyclic AMP; N-Formiminoglycine; 5-Phosphoribosylamine; Aminoimidazole ribotide; Adenosine tetraphosphate; Inosine 5'-tetraphosphate; N6-(1,2-Dicarboxyethyl)-AMP; 5'-Phosphoribosylglycinamide; 5-Amino-4-imidazolecarboxyamide; 5'-Phosphoribosyl-N-formylglycinamide; P1,P4-Bis(5'-xanthosyl) tetraphosphate; Guanosine 3'-diphosphate 5'-triphosphate; 2-(Formamido)-N1-(5'-phosphoribosyl)acetamidine; 1-(5'-Phosphoribosyl)-5-amino-4-imidazolecarboxamide; 1-(5'-Phosphoribosyl)-5-formamido-4-imidazolecarboxamide; 1-(5-Phospho-D-ribosyl)-5-amino-4-imidazolecarboxylate; 1-(5'-Phosphoribosyl)-5-amino-4-(N-succinocarboxamide)-imidazole; 5-Aminoimidazole; Deoxyinosine; Urate-3-ribonucleoside; 5-Ureido-4-imidazole carboxylate; 5-Amino-4-imidazole carboxylate; Acetyl adenylate; Guanosine 3'-phosphate; 2',3'-Cyclic GMP; Imidazolone; 2'-Deoxyinosine 5'-phosphate; P1,P3-Bis(5'-adenosyl) triphosphate; 5'-Benzoylphosphoadenosine; 5'-Butyrylphosphoinosine; 5-Hydroxyisourate; 5-Hydroxy-2-oxo-4-ureido-2,5-dihydro-1H-imidazole-5-carboxylate; 5-Carboxyamino-1-(5-phospho-D-ribosyl)imidazole; N6-Succino-2-amino-2'-deoxyadenylate; dZMP; dZDP; dZTP; 8-Hydroxyadenine; 2,8-Dihydroxyadenine

The pathway described above: Purine metabolism - Cutaneotrichosporon cavernicola
KEGG pathway ccac00230
Class: Metabolism > Nucleotide metabolism

Modules complete in this genome
  Adenine ribonucleotide biosynthesis, IMP => ADP,ATP (M00049)
  Guanine ribonucleotide biosynthesis, IMP => GDP,GTP (M00050)
  Deoxyribonucleotide biosynthesis, ADP/GDP/CDP/UDP => dATP/dGTP/dCTP/dUTP (M00053)
  PRPP biosynthesis, ribose-5P => PRPP (M00005)

Related pathways
  Pentose phosphate pathway; Arginine biosynthesis; Alanine, aspartate and glutamate metabolism; Glycine, serine and threonine metabolism; Histidine metabolism; Glyoxylate and dicarboxylate metabolism; Thiamine metabolism; Riboflavin metabolism; Folate biosynthesis
